Organism: Venustampulla echinocandica. Proteins placed by automatic annotation (unreviewed entries).

Member: 2-methoxy-6-polyprenyl-1,4-benzoquinol methylase (EC 2.1.1.201). Genes: COQ5 (BP5553_04482, A0A370TNF0)
  a 2-methoxy-6-(all-trans-polyprenyl)benzene-1,4-diol + S-adenosyl-L-methionine = a 5-methoxy-2-methyl-3-(all-trans-polyprenyl)benzene-1,4-diol + S-adenosyl-L-homocysteine + H(+) [RHEA:28286]
Member: 3-demethylubiquinol 3-O-methyltransferase (EC 2.1.1.64); polyprenyldihydroxybenzoate methyltransferase (EC 2.1.1.114). Genes: COQ3 (BP5553_03989, A0A370TVV8)
  a 3-demethylubiquinol + S-adenosyl-L-methionine = a ubiquinol + S-adenosyl-L-homocysteine + H(+) [RHEA:44380]
  a 3-demethylubiquinone + S-adenosyl-L-methionine = a ubiquinone + S-adenosyl-L-homocysteine [RHEA:81215]
  a 3,4-dihydroxy-5-(all-trans-polyprenyl)benzoate + S-adenosyl-L-methionine = a 4-hydroxy-3-methoxy-5-(all-trans-polyprenyl)benzoate + S-adenosyl-L-homocysteine + H(+) [RHEA:44452]
Member: 4-hydroxybenzoate polyprenyltransferase (EC 2.5.1.39). Genes: BP5553_07119 (A0A370TIK6), BP5553_03396 (A0A370TU47)
  an all-trans-polyprenyl diphosphate + 4-hydroxybenzoate = a 4-hydroxy-3-(all-trans-polyprenyl)benzoate + diphosphate [RHEA:44504]
Member: 3-demethoxyubiquinol 3-hydroxylase (EC 1.14.99.60). Genes: COQ7 (BP5553_05010, A0A370TPW7)
  a 5-methoxy-2-methyl-3-(all-trans-polyprenyl)benzene-1,4-diol + AH2 + O2 = a 3-demethylubiquinol + A + H2O [RHEA:50908]
Member: 4-hydroxy-3-methoxy-5-polyprenylbenzoate decarboxylase (EC 4.1.1.130). Genes: COQ4 (BP5553_06683, A0A370TKM2)
  a 4-hydroxy-3-methoxy-5-(all-trans-polyprenyl)benzoate + H(+) = a 2-methoxy-6-(all-trans-polyprenyl)phenol + CO2 [RHEA:81179]
Member: 4-hydroxy-3-polyprenylbenzoate 5-hydroxylase (EC 1.14.15.45); 2-methoxy-6-polyprenylphenol 4-hydroxylase (EC 1.14.15.46). Genes: COQ6 (BP5553_07857, A0A370THQ3)
  a 4-hydroxy-3-(all-trans-polyprenyl)benzoate + 2 reduced [2Fe-2S]-[ferredoxin] + O2 + 2 H(+) = a 3,4-dihydroxy-5-(all-trans-polyprenyl)benzoate + 2 oxidized [2Fe-2S]-[ferredoxin] + H2O [RHEA:81195]
  a 2-methoxy-6-(all-trans-polyprenyl)phenol + 2 reduced [2Fe-2S]-[ferredoxin] + O2 + 2 H(+) = a 2-methoxy-6-(all-trans-polyprenyl)benzene-1,4-diol + 2 oxidized [2Fe-2S]-[ferredoxin] + H2O [RHEA:81183]
Other members. Genes: BP5553_08949 (A0A370TDE5)

Pathway: ubiquinone biosynthesis (cofactor biosynthesis) in Venustampulla echinocandica.
